Menaquinone biosynthesis in Zymomonas mobilis sub mobilis NCIMB 11163

Genome GCF_000024245.1 (Alphaproteobacteria); 5 of 12 orthologous groups present.

- MenH, 2-succinyl-6-hydroxy-2,4-cyclohexadiene-1-carboxylate synthase (COG0596; EC 4.2.99.20): ZA10_RS02655 (WP_012817163.1, 247 aa), ZA10_RS08910 (WP_015740372.1, 269 aa), ZA10_RS09190 (WP_014501219.1, 250 aa)
  5-enolpyruvoyl-6-hydroxy-2-succinyl-cyclohex-3-ene-1-carboxylate = (1R,6R)-6-hydroxy-2-succinyl-cyclohexa-2,4-diene-1-carboxylate + pyruvate
- MenE/FadK, O-succinylbenzoic acid-CoA ligase (COG0318; EC 6.2.1.26): ZA10_RS02930 (WP_012817189.1, 589 aa)
  2-succinylbenzoate + ATP + CoA = 2-succinylbenzoyl-CoA + AMP + diphosphate
- FadM, 1,4-dihydroxy-2-naphthoyl-CoA hydrolase (COG0824; EC 3.1.2.28): ZA10_RS05385 (WP_012817466.1, 166 aa)
  1,4-dihydroxy-2-naphthoyl-CoA + H2O = 1,4-dihydroxy-2-naphthoate + CoA + H(+)
- Add, 6-amino-6-deoxyfutalosine deaminase (COG1816; EC 3.5.4.40): ZA10_RS01710 (WP_012817038.1, 337 aa), ZA10_RS03160 (WP_252507012.1, 526 aa)
  6-amino-6-deoxyfutalosine + H2O + H(+) = futalosine + NH4(+)
- MtnN, Futalosine hydrolase (COG0775; EC 3.2.2.26): ZA10_RS02160 (WP_012817101.1, 225 aa)
  futalosine + H2O = dehypoxanthine futalosine + hypoxanthine
Not found in this genome: MenF (COG1169), MenD (COG1165), MenC (COG1441), MenB (COG0447), MenA (COG1575), MqnA (COG1427), MqnD (COG2107)
